Lj3g3v0948220 targets (part 2 of 2)
Lotus japonicus, PlantRegMap

Method: promoter scan with the factor's binding motif, no further support

Genes with the motif in their promoter, continued:
Lj1g3v0129480 Lj6g3v0857970 Lj4g3v0632200 Lj1g3v4372170 Lj0g3v0243629 Lj6g3v0365860.3 Lj0g3v0177229 Lj6g3v0635330 Lj0g3v0020069 Lj4g3v0878920 Lj0g3v0082129 Lj6g3v0057870 Lj0g3v0132899 Lj1g3v0364110 Lj3g3v2906200 Lj0g3v0056019 Lj0g3v0006969 Lj1g3v0627510 Lj0g3v0173909 Lj5g3v2166240 Lj3g3v0669170 Lj1g3v3103810 Lj1g3v1376640 Lj1g3v3458730 Lj4g3v1583850
Lj0g3v0122569 Lj5g3v2258220 Lj6g3v1093290 Lj0g3v0094269 Lj1g3v0084800 Lj1g3v1183600 Lj4g3v0486340 Lj4g3v0878880 Lj2g3v2856040 Lj0g3v0286589 Lj1g3v3330310 Lj1g3v3556880 Lj2g3v2183100 Lj5g3v0586580 Lj1g3v1090910 Lj3g3v3500210 Lj3g3v2995650 Lj0g3v0280529 Lj2g3v3320700 Lj0g3v0115929 Lj0g3v0206859 Lj2g3v0263740 Lj0g3v0044139 Lj2g3v0911780 Lj2g3v3007480
Lj5g3v0769450 Lj3g3v0428470 Lj1g3v1276950 Lj1g3v0449050 Lj0g3v0017029 Lj1g3v3847150 Lj2g3v0836950 Lj1g3v4728910 Lj5g3v1696940 Lj5g3v0107130 Lj1g3v3183500 Lj1g3v1385190 Lj6g3v1078160 Lj0g3v0119889 Lj1g3v2404340 Lj2g3v3339720 Lj3g3v1983470 Lj4g3v0451330 Lj3g3v0275750 Lj0g3v0251269 Lj0g3v0274189 Lj1g3v0841410 Lj0g3v0259439 Lj1g3v2195290 Lj6g3v1915630
Lj1g3v1821100 Lj0g3v0250309 Lj4g3v3014750 Lj0g3v0255499 Lj1g3v3902460 Lj5g3v2057520 Lj0g3v0063159 Lj2g3v0025850 Lj0g3v0080429 Lj2g3v0914630 Lj2g3v1925670 Lj5g3v0255640 Lj5g3v0706540 Lj0g3v0195729 Lj1g3v3077190 Lj1g3v0395730 Lj0g3v0041829 Lj4g3v1034350 Lj0g3v0038249 Lj0g3v0102889 Lj0g3v0153549 Lj2g3v0658110 Lj0g3v0113039 Lj5g3v1427550 Lj0g3v0061659
Lj3g3v1541420 Lj4g3v2400620 Lj4g3v1154440 Lj4g3v1855740 Lj2g3v0358740 Lj5g3v0780710 Lj6g3v2044480 Lj2g3v2125370 Lj0g3v0285549 Lj3g3v1855440 Lj1g3v3390060 Lj5g3v1700480 Lj6g3v0028900 Lj0g3v0149759 Lj0g3v0167339 Lj4g3v0486130 Lj2g3v3149640 Lj5g3v1695640 Lj0g3v0278699 Lj0g3v0066749 Lj0g3v0145239 Lj0g3v0069929 Lj3g3v2904060 Lj1g3v0415050 Lj1g3v0984470
Lj6g3v0819100 Lj0g3v0012859 Lj3g3v2948650 Lj1g3v0411300 Lj0g3v0254219 Lj0g3v0282879 Lj0g3v0277129 Lj0g3v0059319 Lj1g3v4287700 Lj0g3v0137129 Lj1g3v3716480 Lj0g3v0055059 Lj2g3v1192860 Lj5g3v1531160 Lj0g3v0153479 Lj1g3v0984420 Lj0g3v0211309 Lj5g3v1412740 Lj3g3v2848710 Lj4g3v0153780 Lj2g3v1172420 Lj2g3v0636410 Lj3g3v3336330 Lj0g3v0063069 Lj0g3v0041259
Lj0g3v0252559 Lj6g3v1515930 Lj4g3v3115040 Lj5g3v1914100 Lj3g3v0755840 Lj0g3v0136219 Lj0g3v0142629 Lj1g3v2035210 Lj5g3v0713350 Lj2g3v0690380 Lj6g3v1766600 Lj1g3v4528750 Lj0g3v0061859 Lj5g3v1278130 Lj0g3v0226249 Lj0g3v0284479 Lj2g3v2017690 Lj6g3v2192230 Lj1g3v1254820 Lj1g3v1091520 Lj0g3v0019999 Lj2g3v0777420 Lj4g3v1983520 Lj5g3v2013840 Lj2g3v1034400
Lj6g3v1187480 Lj0g3v0039739 Lj4g3v1335510 Lj0g3v0067429 Lj2g3v0300180 Lj5g3v0630310 Lj0g3v0007029 Lj0g3v0016249 Lj0g3v0244059 Lj3g3v0489460 Lj0g3v0123599 Lj0g3v0022409 Lj5g3v1796830 Lj3g3v3362000 Lj0g3v0012429 Lj0g3v0132989 Lj0g3v0050519 Lj6g3v1692420 Lj0g3v0221329 Lj1g3v3847210 Lj2g3v3224530 Lj0g3v0095629 Lj2g3v1647770 Lj0g3v0048589 Lj4g3v0960000
Lj0g3v0125079 Lj0g3v0071509 Lj3g3v3338230 Lj0g3v0211889 Lj0g3v0163759 Lj3g3v2236800 Lj0g3v0256999 Lj0g3v0143559 Lj6g3v0607210 Lj2g3v0777390 Lj5g3v1913750 Lj0g3v0146999 Lj2g3v0661520 Lj4g3v3019490 Lj4g3v2139630 Lj3g3v3026790 Lj1g3v3608420 Lj2g3v1242300 Lj6g3v1915670 Lj3g3v0787270 Lj6g3v0410480 Lj0g3v0201679 Lj2g3v2017680 Lj5g3v2013910 Lj0g3v0266649
Lj1g3v3329080 Lj3g3v2027120 Lj4g3v2295580 Lj4g3v0216620 Lj1g3v1798620 Lj2g3v0276650 Lj5g3v2302650 Lj5g3v2112040 Lj6g3v2274950 Lj0g3v0034209 Lj0g3v0176429 Lj2g3v0632660 Lj1g3v3597270 Lj1g3v2646160 Lj0g3v0135819 Lj4g3v0445430 Lj0g3v0205169 Lj4g3v2376260 Lj0g3v0057129 Lj5g3v0614740 Lj1g3v3648790 Lj5g3v0626650 Lj3g3v2186940 Lj2g3v2125350 Lj3g3v2904040
Lj6g3v0524060 Lj3g3v0718580 Lj2g3v0694670 Lj5g3v1853170 Lj5g3v0511090 Lj6g3v1618410 Lj1g3v2838180 Lj0g3v0182029 Lj6g3v1491410 Lj6g3v0108690 Lj1g3v4552390 Lj1g3v4580650 Lj6g3v0463430 Lj4g3v1773650 Lj1g3v4419670 Lj1g3v3313170 Lj0g3v0035539 Lj2g3v0855390 Lj0g3v0034479 Lj1g3v1901610 Lj4g3v2975830 Lj4g3v2046120 Lj5g3v0508420 Lj0g3v0066129 Lj3g3v2515290
Lj0g3v0177469 Lj2g3v0856600 Lj2g3v0534710 Lj3g3v1061440 Lj5g3v0670350 Lj0g3v0091559 Lj5g3v0855860 Lj1g3v3137820.2 Lj1g3v4692940 Lj5g3v1999220 Lj0g3v0130449 Lj3g3v3639840 Lj3g3v3244190 Lj1g3v0318710 Lj2g3v0907470 Lj1g3v4694360 Lj0g3v0019759 Lj1g3v3342750 Lj0g3v0108529 Lj6g3v2018670 Lj0g3v0056499 Lj1g3v4763510 Lj2g3v1457500 Lj0g3v0077449 Lj0g3v0034739
Lj4g3v2847410 Lj0g3v0064759 Lj2g3v1781850 Lj3g3v2437590 Lj1g3v4955380 Lj0g3v0136649 Lj2g3v0561190 Lj0g3v0279389 Lj5g3v2029700 Lj2g3v1659520 Lj0g3v0006049 Lj0g3v0045189 Lj1g3v4339020 Lj2g3v1469780 Lj2g3v0303340 Lj4g3v0620430 Lj0g3v0147399 Lj5g3v0840970 Lj6g3v2222100 Lj0g3v0129339 Lj4g3v0879030 Lj4g3v1499380 Lj3g3v2577170 Lj2g3v0914620 Lj5g3v1314560
Lj1g3v0364090 Lj2g3v1497160 Lj0g3v0018369 Lj1g3v3902520 Lj3g3v2330830 Lj0g3v0090649 Lj5g3v2099480 Lj5g3v1999210 Lj4g3v0960010 Lj1g3v3053750 Lj1g3v2512710 Lj3g3v3166220 Lj0g3v0091319 Lj4g3v1881470 Lj1g3v4752660 Lj0g3v0039249 Lj5g3v0626640 Lj6g3v0728940 Lj3g3v0719900 Lj1g3v0415920 Lj1g3v3441230 Lj0g3v0229059 Lj0g3v0239499 Lj0g3v0194359 Lj0g3v0094459
Lj1g3v4480250 Lj2g3v1659260 Lj0g3v0203209 Lj4g3v0338320 Lj6g3v2006050 Lj4g3v2823350 Lj4g3v2290270 Lj1g3v4753380 Lj3g3v1422910 Lj0g3v0176959 Lj0g3v0113689 Lj1g3v4565180 Lj1g3v0672220 Lj0g3v0094279 Lj5g3v2152660 Lj4g3v2264000 Lj0g3v0154619 Lj2g3v0921570 Lj0g3v0129359 Lj3g3v2520120 Lj6g3v0497260 Lj0g3v0243799 Lj2g3v1717660 Lj1g3v3768340 Lj0g3v0093079
Lj0g3v0012659 Lj0g3v0238099 Lj3g3v3639120 Lj5g3v1003110 Lj4g3v3117380 Lj3g3v0012250 Lj2g3v0205740 Lj6g3v1945190 Lj6g3v0410490 Lj1g3v0263080 Lj0g3v0276429 Lj0g3v0116319 Lj6g3v1211500 Lj4g3v2951230 Lj6g3v1946570 Lj2g3v2001700 Lj0g3v0140749 Lj6g3v1995740 Lj0g3v0035569 Lj6g3v0657940 Lj3g3v2971780 Lj1g3v4484140 Lj1g3v4404430 Lj3g3v2247150 Lj0g3v0274979
Lj0g3v0240739 Lj0g3v0114129 Lj4g3v1535190 Lj1g3v4752650 Lj0g3v0258789 Lj3g3v2577220 Lj4g3v0149370 Lj0g3v0096549 Lj6g3v0585640 Lj1g3v1218990 Lj1g3v2373510 Lj0g3v0070559 Lj1g3v4304260 Lj1g3v4240040 Lj0g3v0009529 Lj5g3v1277120 Lj1g3v2626180 Lj0g3v0014569 Lj0g3v0013069 Lj4g3v1073490 Lj1g3v4808740 Lj0g3v0036649 Lj3g3v0429280 Lj0g3v0156869 Lj1g3v4931620
Lj0g3v0255339 Lj5g3v0539690 Lj1g3v3891970 Lj4g3v2580380 Lj1g3v3754940 Lj0g3v0147999 Lj0g3v0001559 Lj0g3v0216289 Lj5g3v1412770 Lj0g3v0269119 Lj0g3v0083439 Lj3g3v1931820 Lj6g3v1088880 Lj4g3v0496750 Lj0g3v0074459 Lj2g3v1984610 Lj0g3v0249649 Lj0g3v0211709 Lj0g3v0008989 Lj4g3v2020370 Lj0g3v0231829 Lj0g3v0137199 Lj4g3v0133560 Lj1g3v0693950 Lj5g3v1973390
Lj5g3v1696790 Lj2g3v0932740 Lj0g3v0243839 Lj5g3v0616050 Lj0g3v0225459 Lj2g3v1649200 Lj3g3v3752320 Lj5g3v0471470 Lj0g3v0252999 Lj1g3v4339000 Lj2g3v0632780 Lj4g3v1388300 Lj3g3v0730330 Lj2g3v1241080 Lj5g3v1517800 Lj1g3v3329120 Lj0g3v0185769 Lj1g3v0526680 Lj0g3v0006609 Lj3g3v2340910 Lj4g3v2190420 Lj3g3v0461410 Lj0g3v0278469 Lj5g3v1415260 Lj4g3v1899890
Lj4g3v2325810 Lj0g3v0095619 Lj0g3v0133179 Lj2g3v2001820 Lj0g3v0001759 Lj0g3v0111229 Lj0g3v0189659 Lj0g3v0125319 Lj5g3v1927250 Lj0g3v0193959 Lj0g3v0116949 Lj0g3v0079489 Lj6g3v1604040 Lj0g3v0141339 Lj3g3v0421680 Lj1g3v2611630 Lj5g3v1015390 Lj5g3v1600750 Lj3g3v1487060 Lj1g3v4753430 Lj2g3v1366110 Lj0g3v0265379 Lj4g3v0643780 Lj2g3v1670860 Lj1g3v0627600
Lj0g3v0106529 Lj0g3v0171509 Lj3g3v2838520 Lj0g3v0249889 Lj1g3v5062420 Lj0g3v0001569 Lj4g3v0149110 Lj2g3v0276640 Lj0g3v0108579 Lj2g3v1068490 Lj2g3v0440390 Lj0g3v0253089 Lj5g3v2029520 Lj1g3v4955440 Lj5g3v0310340 Lj0g3v0256879 Lj3g3v2735100 Lj2g3v2279580 Lj5g3v0866950 Lj0g3v0225779 Lj3g3v2340970 Lj0g3v0152209 Lj0g3v0164159 Lj4g3v2860610 Lj0g3v0004519
Lj4g3v0320530 Lj0g3v0006159 Lj4g3v0770850 Lj5g3v2298230 Lj3g3v0823560 Lj0g3v0098659 Lj0g3v0060759 Lj5g3v0254470 Lj3g3v1876100 Lj0g3v0067379 Lj0g3v0135099 Lj5g3v0539940 Lj1g3v2580570 Lj3g3v0337870 Lj0g3v0091569 Lj5g3v0921240 Lj1g3v3716500 Lj0g3v0252569 Lj3g3v0409480 Lj5g3v2266310 Lj0g3v0103329 Lj2g3v1068930 Lj1g3v4753100 Lj1g3v1930280 Lj1g3v1638680
Lj0g3v0013689 Lj1g3v0604910 Lj1g3v4916380 Lj4g3v2604060 Lj1g3v0395620 Lj0g3v0019889 Lj0g3v0185349 Lj1g3v1222460 Lj5g3v0855830 Lj1g3v3891980 Lj1g3v4958860 Lj0g3v0256169 Lj0g3v0080509 Lj2g3v3413350 Lj0g3v0038019 Lj2g3v2256270 Lj3g3v1089380 Lj5g3v1772510 Lj0g3v0057409 Lj0g3v0256969 Lj1g3v4646620 Lj4g3v0450830 Lj0g3v0081849 Lj2g3v1659340 Lj5g3v1354030
Lj0g3v0163279 Lj6g3v0624140 Lj1g3v4226580 Lj3g3v1313790 Lj0g3v0263889 Lj4g3v0656920 Lj1g3v4579080 Lj0g3v0181169 Lj5g3v1208270 Lj1g3v1768970 Lj2g3v1403800 Lj2g3v1758450 Lj0g3v0226299 Lj0g3v0222419 Lj3g3v0514070 Lj1g3v1786330 Lj1g3v1788060 Lj1g3v0652070 Lj5g3v1697350 Lj4g3v2057310 Lj1g3v2098330 Lj4g3v0987810 Lj0g3v0147279 Lj3g3v3476810 Lj5g3v0659660
Lj0g3v0000459 Lj0g3v0131559 Lj0g3v0276749 Lj6g3v0574860 Lj1g3v4139590 Lj1g3v3642090 Lj5g3v1533460 Lj4g3v0620660 Lj1g3v2822780 Lj4g3v0473430 Lj1g3v4093240 Lj6g3v1931780 Lj0g3v0097839 Lj0g3v0002749 Lj1g3v4805280 Lj5g3v1793410 Lj3g3v1770600 Lj1g3v3975100 Lj1g3v4302170 Lj1g3v0415800 Lj1g3v3594940 Lj2g3v1984570 Lj2g3v1252500 Lj5g3v1004410 Lj3g3v0428890
Lj1g3v4251290 Lj2g3v1659430 Lj3g3v2441900 Lj2g3v1364800 Lj4g3v2215170 Lj6g3v0057820 Lj4g3v0462390 Lj1g3v1376660 Lj0g3v0092329 Lj1g3v0183130 Lj5g3v0931480 Lj5g3v1615820 Lj4g3v2352050 Lj0g3v0201419 Lj2g3v1403750 Lj1g3v0450150 Lj1g3v4483890 Lj6g3v1676430 Lj6g3v1175080 Lj1g3v1479490 Lj4g3v0485950 Lj3g3v0509890 Lj3g3v1061450 Lj2g3v0658240 Lj1g3v0898710
Lj6g3v1549220 Lj5g3v1015270 Lj1g3v1768960 Lj1g3v2862750 Lj0g3v0265879 Lj4g3v2023740 Lj1g3v4551130 Lj2g3v2878280 Lj4g3v0485110 Lj0g3v0195419 Lj4g3v2046240 Lj3g3v3026800 Lj0g3v0058909 Lj2g3v2736610 Lj4g3v1881780 Lj2g3v0795740 Lj2g3v0742110 Lj3g3v0821250 Lj3g3v3639630 Lj5g3v0296260 Lj0g3v0264079.2 Lj6g3v1077310.2 Lj1g3v3328830 Lj3g3v0044260 Lj0g3v0136099
Lj4g3v1083950 Lj0g3v0141789 Lj0g3v0071619 Lj0g3v0154079 Lj0g3v0254329 Lj0g3v0145859 Lj0g3v0225719 Lj0g3v0103439 Lj5g3v0710950 Lj0g3v0076469 Lj5g3v0805110 Lj0g3v0124099 Lj1g3v2373540 Lj3g3v2809600 Lj0g3v0143979 Lj0g3v0259319 Lj0g3v0083449 Lj2g3v0345030 Lj3g3v0599560 Lj1g3v1091530 Lj1g3v3591750 Lj6g3v2193600 Lj0g3v0167589 Lj0g3v0267689 Lj4g3v1683060
Lj0g3v0230939 Lj0g3v0270959 Lj0g3v0035409 Lj6g3v0920870 Lj1g3v0178910 Lj1g3v1147550 Lj0g3v0284209 Lj0g3v0033389 Lj4g3v2265170 Lj0g3v0034229 Lj0g3v0090619 Lj0g3v0158759 Lj0g3v0010299 Lj5g3v2180090 Lj3g3v2319430 Lj1g3v2611640 Lj5g3v0108680 Lj0g3v0174889 Lj6g3v0635270 Lj5g3v0803050 Lj1g3v0116650.2 Lj0g3v0227349 Lj2g3v2124820 Lj0g3v0020959 Lj1g3v3023530
Lj2g3v1349470 Lj2g3v1022270 Lj1g3v0786130 Lj2g3v1069150 Lj6g3v0433930 Lj5g3v1811110 Lj4g3v2951200 Lj6g3v1915690 Lj0g3v0154899 Lj0g3v0128049 Lj2g3v3337470 Lj0g3v0245099 Lj1g3v0129470 Lj2g3v0484930 Lj0g3v0118499 Lj2g3v1068480 Lj6g3v0350640 Lj3g3v0755190 Lj1g3v4288730 Lj0g3v0065279 Lj1g3v3580300 Lj0g3v0158749 Lj3g3v0824920 Lj1g3v0269110 Lj1g3v3063960
Lj1g3v1385230 Lj0g3v0146239 Lj0g3v0222599 Lj0g3v0110699 Lj6g3v0657690 Lj1g3v0627520 Lj5g3v2246130 Lj4g3v0473360 Lj2g3v0776920 Lj1g3v3892390 Lj1g3v3542600 Lj0g3v0101739 Lj0g3v0186789 Lj2g3v2125360 Lj0g3v0133169 Lj5g3v0941720 Lj3g3v3056770 Lj2g3v2124590 Lj1g3v1243790 Lj2g3v1988590 Lj0g3v0110389 Lj1g3v4730340 Lj0g3v0158059 Lj0g3v0093339 Lj3g3v1475700
Lj0g3v0179689 Lj3g3v2427540 Lj2g3v2087830 Lj1g3v4579460 Lj5g3v2288490 Lj2g3v3337460 Lj0g3v0244449 Lj0g3v0009149 Lj0g3v0107259 Lj2g3v0661600 Lj0g3v0058949 Lj3g3v3375730 Lj2g3v0632390 Lj0g3v0283779 Lj2g3v0226930 Lj1g3v4093300 Lj3g3v3376240 Lj3g3v3188520 Lj0g3v0042379 Lj2g3v2748730 Lj0g3v0000659 Lj1g3v4205480 Lj3g3v0618110 Lj6g3v1513630 Lj0g3v0041859
Lj6g3v1995900 Lj4g3v1037750 Lj4g3v0975560 Lj1g3v3975990 Lj3g3v2737600 Lj1g3v4139510 Lj3g3v2004940 Lj3g3v2809660 Lj3g3v1239920 Lj2g3v3102770 Lj0g3v0161529 Lj0g3v0001829 Lj5g3v2241160 Lj3g3v0719860 Lj3g3v2320740 Lj1g3v0270420 Lj1g3v1784250 Lj2g3v0635370 Lj4g3v2717000 Lj0g3v0034129 Lj5g3v1224670 Lj5g3v1497950 Lj3g3v0755670 Lj6g3v1995930 Lj4g3v0281050
Lj4g3v0177570 Lj0g3v0287279 Lj2g3v0766460 Lj0g3v0138419 Lj0g3v0132419 Lj3g3v0966480 Lj4g3v0254210 Lj1g3v3846890 Lj0g3v0057659 Lj0g3v0103489 Lj4g3v0462640 Lj2g3v1549620 Lj1g3v4107000 Lj0g3v0255159 Lj0g3v0138209 Lj0g3v0235749 Lj3g3v0397190 Lj4g3v2881960 Lj1g3v3150030 Lj0g3v0100129 Lj4g3v2859530 Lj4g3v2140050 Lj2g3v1467780 Lj0g3v0080639 Lj0g3v0077889
Lj3g3v2440670 Lj3g3v2027340 Lj0g3v0136819 Lj2g3v3339190 Lj4g3v0756970 Lj1g3v4955000 Lj5g3v2240870 Lj2g3v3339170 Lj2g3v0635940 Lj4g3v0450280 Lj0g3v0050659 Lj1g3v3317520 Lj1g3v0897610 Lj0g3v0244699 Lj1g3v3343900 Lj2g3v1142950 Lj2g3v0194400 Lj5g3v0706580 Lj1g3v2372360 Lj0g3v0154289 Lj2g3v0932750 Lj6g3v1629710 Lj1g3v3418780 Lj1g3v4763920 Lj3g3v1789070
Lj2g3v0621730 Lj0g3v0233699 Lj3g3v0681370 Lj0g3v0123979 Lj2g3v3108450 Lj0g3v0113199 Lj0g3v0113699 Lj4g3v2468380 Lj6g3v2158590 Lj6g3v1078170 Lj2g3v3105990 Lj5g3v1174570 Lj6g3v2222050 Lj4g3v1330360 Lj0g3v0087729 Lj4g3v1389280 Lj2g3v2879440 Lj4g3v2975820 Lj0g3v0270619 Lj0g3v0014289 Lj0g3v0265609 Lj2g3v0878940 Lj4g3v0450080 Lj1g3v3218030 Lj0g3v0045059
Lj0g3v0188099 Lj3g3v3639620 Lj0g3v0129349 Lj6g3v0585660 Lj1g3v3051600 Lj0g3v0162159 Lj2g3v1904500 Lj1g3v2922950 Lj1g3v2155540 Lj0g3v0173999 Lj2g3v0619820 Lj0g3v0001959 Lj0g3v0144179 Lj6g3v0437260 Lj6g3v1318700 Lj1g3v4931650 Lj5g3v1174360 Lj0g3v0287269 Lj5g3v1872990 Lj4g3v0462510 Lj0g3v0002449 Lj5g3v2099470 Lj0g3v0040399 Lj3g3v0126160 Lj4g3v0654580
Lj0g3v0108219 Lj3g3v2928410 Lj5g3v2300390 Lj3g3v2576750 Lj4g3v1330500 Lj2g3v0635950 Lj0g3v0269409 Lj3g3v1297180 Lj0g3v0130879 Lj0g3v0024669 Lj0g3v0110379 Lj5g3v1497970 Lj3g3v1061490 Lj5g3v1176900 Lj0g3v0209479 Lj0g3v0098649 Lj4g3v2139320 Lj0g3v0010819 Lj1g3v1134030 Lj5g3v1517770 Lj4g3v0654310 Lj2g3v0604270 Lj0g3v0055959 Lj0g3v0036979 Lj5g3v0336580
Lj2g3v0783700 Lj3g3v3066900 Lj3g3v2210440 Lj0g3v0275349 Lj5g3v0780620 Lj1g3v0414710 Lj1g3v1079330 Lj2g3v3339180 Lj5g3v1427780 Lj5g3v0975660 Lj3g3v3765450 Lj5g3v1174220 Lj6g3v2079260 Lj0g3v0170959 Lj0g3v0137109 Lj3g3v3247360 Lj6g3v2274970 Lj3g3v3087240 Lj4g3v1388440 Lj5g3v2057410 Lj0g3v0067879 Lj1g3v0764410 Lj3g3v1790290 Lj1g3v3964600 Lj3g3v0642450
Lj0g3v0173919 Lj1g3v4327720 Lj2g3v1168790 Lj0g3v0000409 Lj0g3v0000649 Lj3g3v2906280 Lj1g3v2035110 Lj4g3v0462660 Lj0g3v0236499 Lj0g3v0002469 Lj1g3v3354460 Lj2g3v0661380 Lj4g3v0537660 Lj4g3v3114820 Lj0g3v0197239 Lj6g3v0857960 Lj2g3v1277500 Lj6g3v2017490 Lj0g3v0126379 Lj3g3v2783660 Lj0g3v0060299 Lj6g3v0294050 Lj6g3v0960510 Lj0g3v0109629 Lj6g3v2207010
Lj0g3v0141979 Lj2g3v1830950 Lj2g3v0631990 Lj1g3v4106900 Lj4g3v2133930 Lj0g3v0018679 Lj3g3v0429050 Lj4g3v1073540 Lj3g3v2400810 Lj3g3v2316660 Lj5g3v2045140 Lj0g3v0078539 Lj0g3v0103549 Lj4g3v2524960 Lj0g3v0162409 Lj2g3v1439560 Lj0g3v0132629 Lj4g3v0631020 Lj0g3v0055199 Lj6g3v1088940 Lj2g3v1252830 Lj0g3v0264509 Lj0g3v0057739 Lj0g3v0037989 Lj6g3v0927680
Lj1g3v1648980 Lj2g3v2572160 Lj1g3v0606190 Lj3g3v1528110 Lj1g3v3404380 Lj1g3v1360000 Lj5g3v1498360 Lj2g3v0636340 Lj4g3v0244180 Lj1g3v4081760 Lj2g3v3224140 Lj1g3v0261900 Lj3g3v2095940 Lj3g3v0966300 Lj1g3v0415510 Lj3g3v1426050 Lj1g3v0477770 Lj1g3v4764240 Lj2g3v1068420 Lj2g3v2879450 Lj2g3v3339020 Lj1g3v0395920 Lj0g3v0263899 Lj1g3v3329070 Lj0g3v0086599
Lj1g3v0084830 Lj4g3v2730340 Lj1g3v0415290 Lj2g3v1645530 Lj1g3v3317530 Lj6g3v1088780 Lj2g3v2560010 Lj0g3v0260139 Lj6g3v2007160 Lj0g3v0099509 Lj3g3v2027500 Lj1g3v4014000 Lj3g3v0766030 Lj5g3v1811400 Lj0g3v0061029 Lj6g3v2218210 Lj5g3v0890510 Lj0g3v0240289 Lj6g3v2206940 Lj3g3v3752330 Lj5g3v2297760 Lj4g3v2284990 Lj1g3v0116650 Lj1g3v3608310 Lj0g3v0006639
Lj1g3v0841590 Lj2g3v1200030 Lj0g3v0033449 Lj5g3v1463400 Lj1g3v2063050 Lj0g3v0017019 Lj1g3v4764160 Lj0g3v0236199 Lj1g3v4404400 Lj6g3v2044660 Lj0g3v0050019 Lj6g3v1933970 Lj0g3v0003689 Lj1g3v4779480 Lj2g3v3022770 Lj5g3v0255660 Lj4g3v3114870 Lj6g3v1753020 Lj6g3v1825290 Lj4g3v0450920 Lj0g3v0276499 Lj4g3v3113480 Lj5g3v1062550 Lj1g3v3458750 Lj6g3v1187420
Lj1g3v1354720 Lj1g3v0593130 Lj1g3v4764720 Lj3g3v0966280 Lj4g3v1335240 Lj6g3v0227260 Lj5g3v1794740 Lj1g3v3716470 Lj4g3v0409450 Lj2g3v2002690 Lj2g3v0795750 Lj4g3v2618530 Lj0g3v0002439 Lj5g3v1176780 Lj0g3v0049409 Lj0g3v0184219 Lj0g3v0008469 Lj4g3v1881220 Lj0g3v0258509 Lj0g3v0041839 Lj0g3v0249369 Lj2g3v2843510 Lj1g3v4554680 Lj0g3v0075019 Lj5g3v0509650
Lj6g3v0647430 Lj6g3v0609850 Lj3g3v0463500 Lj1g3v1525880 Lj0g3v0079129 Lj3g3v0397410 Lj4g3v2140030 Lj2g3v2795590 Lj0g3v0270909 Lj4g3v1877100 Lj1g3v2796640 Lj1g3v0579600 Lj0g3v0235859 Lj6g3v0607140 Lj0g3v0240889 Lj2g3v2197690 Lj2g3v1988960 Lj1g3v2924190 Lj2g3v1533040 Lj1g3v1638670 Lj1g3v4820040
